# Cyanoamino acid metabolism - Ligilactobacillus salivarius CECT 5713
KEGG pathway lsi00460
Organism: Ligilactobacillus salivarius CECT 5713 (Prokaryotes > Bacteria > Bacilli > Ligilactobacillus)
Projected from a reference pathway through KEGG orthologs, so not all of it need apply to this organism.
Class: Metabolism > Metabolism of other amino acids

## Reactions
  L-Aspartate => L-Asparagine. ATP + L-Aspartate + Ammonia <=> AMP + Diphosphate + L-Asparagine (R00483, EC 6.3.1.1). Catalysed by aspartate--ammonia ligase: asnA (HN6_00854).
  L-Asparagine => L-Aspartate. L-Asparagine + H2O <=> L-Aspartate + Ammonia (R00485, EC 3.5.1.1). Catalysed by L-asparaginase: ansB (HN6_01007).
  Glycine <=> L-Serine. 5,10-Methylenetetrahydrofolate + Glycine + H2O <=> Tetrahydrofolate + L-Serine (R00945, EC 2.1.2.1). Catalysed by glycine hydroxymethyltransferase: glyA (HN6_00726).

## Compounds on the reference map, across all species
Ammonia; Glycine; L-Aspartate; L-Serine; L-Phenylalanine; L-Tyrosine; L-Cysteine; L-Asparagine; L-Valine; Glutamate; L-Isoleucine; Formamide; Mandelonitrile; Prunasin; Hydrogen cyanide; Alanine; Linamarin; 3-Cyano-L-alanine; Acetone cyanohydrin; N-Hydroxy-L-tyrosine; (E)-2-Methylpropanal oxime; (S)-4-Hydroxymandelonitrile; (E)-4-Hydroxyphenylacetaldoxime; Dhurrin; 3-Aminopropiononitrile; gamma-Glutamyl-beta-cyanoalanine; alpha-Aminopropiononitrile; gamma-Amino-gamma-cyanobutanoate; gamma-Glutamyl-beta-aminopropiononitrile; Amygdalin; Lotaustralin; N,N-Dihydroxy-L-tyrosine; Phenylacetonitrile; (Z)-Phenylacetaldehyde oxime; (2R)-2-Hydroxy-2-methylbutanenitrile; (E)-2-Methylbutanal oxime; N-Hydroxy-L-phenylalanine; (E)-Phenylacetaldoxime; N,N-Dihydroxy-L-phenylalanine; N-Hydroxy-L-isoleucine; N,N-Dihydroxy-L-isoleucine; (Z)-2-Methylbutanal oxime; N-Hydroxy-L-valine; N,N-Dihydroxy-L-valine; (Z)-2-Methylpropanal oxime

## Related pathways
  Alanine, aspartate and glutamate metabolism; Glycine, serine and threonine metabolism; Cysteine and methionine metabolism; Valine, leucine and isoleucine biosynthesis; Tyrosine metabolism; Phenylalanine metabolism; Selenocompound metabolism; D-Amino acid metabolism; Glutathione metabolism; Nitrogen metabolism
